# Protein biosynthesis > ribosome biogenesis > rRNA biosynthesis > rRNA transcription > rDNA chromatin transcription factor (NCL)

Organism: Brassica rapa
Source: MapMan bin assignment (PLAZA 5.0)

Genes assigned to this bin (5):
BraA05t21943Z BraA06t23617Z BraA08t32458Z BraA05t21942Z BraA05t20989Z

Identifier: 17.1.1.1.1
Parent bin: Protein biosynthesis > ribosome biogenesis > rRNA biosynthesis > rRNA transcription
